One subsystem of AGORA2 Treponema denticola AL 2, a genome-scale metabolic model of Treponema denticola AL 2, version 2.01: 12 reactions and 6 genes.

reaction | equation | compartment | EC | gene rule | PMID
Meso-diaminopimelate D-dehydrogenase | meso-2,6-Diaminoheptanedioate + H2O + NADP+ <-> H+ + L-2-Amino-6-oxopimelate + NADPH + Ammonium | cytosol | 1.4.1.16 | - | -
dihydrofolate synthase | ATP + Dihydropteroate + L-glutamate -> ADP + 7,8-Dihydrofolate + H+ + phosphate | cytosol | 6.3.2.12 | HMPREF9730_RS03255 and HMPREF9730_RS03255 | -
Formiminotetrahydrofolate Cyclodeaminase (Ec 4.3.1.4) | 5-Formiminotetrahydrofolate + 2 H+ <-> 5,10-Methenyltetrahydrofolate + Ammonium | cytosol | 3.2.1.18 | HMPREF9730_RS08015 | -
Methenyltetrahydrofolate Cyclohydrolase | H2O + 5,10-Methenyltetrahydrofolate <-> 10-Formyltetrahydrofolate + H+ | cytosol | 3.5.4.9 | HMPREF9730_RS08150 or (HMPREF9730_RS08180 and HMPREF9730_RS08180) | -
Folylpolyglutamate Synthetase (10Fthf) | 10-Formyltetrahydrofolate + ATP + 4 L-glutamate -> 10-formyltetrahydrofolate-[Glu](5) + ADP + 3 H2O + H+ + phosphate | cytosol | 6.3.2.17 | HMPREF9730_RS03255 and HMPREF9730_RS03255 | -
Methylenetetrahydrofolate Dehydrogenase (NADP) | 5,10-Methylenetetrahydrofolate + NADP+ <-> 5,10-Methenyltetrahydrofolate + NADPH | cytosol | 1.5.1.5 | HMPREF9730_RS08180 and HMPREF9730_RS08180 | -
5-Formethyltetrahydrofolate Cyclo-Ligase | 5-formyltetrahydrofolate(2-) + ATP -> ADP + 5,10-Methenyltetrahydrofolate + phosphate | cytosol | 6.3.3.2 | HMPREF9730_RS03660 | -
Glutamate formiminotransferase (EC 2.1.2.5) @ Glutamate formyltransferase | 5-Formiminotetrahydrofolate + L-glutamate <-> N-Formimidoyl-L-glutamate + H+ + 5,6,7,8-Tetrahydrofolate | cytosol | 2.1.2.5 | HMPREF9730_RS06815 | -
tetrahydrofolate NAD oxidoreductase | 2 NAD+ + 5,6,7,8-Tetrahydrofolate <-> Folate + H+ + 2 NADH | cytosol | 1.5.1.3 | - | -
TetrahydrofolateL-glutamate gamma-ligase (ADP-forming) | ATP + L-glutamate + 5,6,7,8-Tetrahydrofolate -> ADP + H+ + phosphate + Tetrahydrofolyl-[Glu](2) | cytosol | 6.3.2.17 | HMPREF9730_RS03255 and HMPREF9730_RS03255 | -
Formate-Tetrahydrofolate Ligase | ATP + Formate + 5,6,7,8-Tetrahydrofolate -> 10-Formyltetrahydrofolate + ADP + phosphate | cytosol | 6.3.2.17 | HMPREF9730_RS08150 | -
methylenetetrahydrofolate reductase NADPH2 | 5-Methyltetrahydrofolate + NADP+ <-> 2 H+ + 5,10-Methylenetetrahydrofolate + NADPH | cytosol | 1.5.1.20 | - | -

Subsystem: Folate metabolism